# Valine, leucine and isoleucine degradation - Methylorubrum extorquens DM4
KEGG pathway mdi00280
Organism: Methylorubrum extorquens DM4 (Prokaryotes > Bacteria > Alphaproteobacteria > Methylorubrum)
Derived from the reference map by orthology, which does not show that the pathway is active here.
Class: Metabolism > Amino acid metabolism

[Propanoyl-CoA metabolism, propanoyl-CoA => succinyl-CoA (module M00741, complete in this genome)]
(1) Propanoyl-CoA => (S)-Methylmalonyl-CoA. ATP + Propanoyl-CoA + HCO3- <=> ADP + Orthophosphate + (S)-Methylmalonyl-CoA (R01859, EC 6.4.1.3). Catalysed by propionyl-CoA carboxylase alpha subunit: pccA (METDI3767); propionyl-CoA carboxylase beta subunit: pccB (METDI0155).
(2) (S)-Methylmalonyl-CoA <=> (R)-Methylmalonyl-CoA. (R)-Methylmalonyl-CoA <=> (S)-Methylmalonyl-CoA (R02765, EC 5.1.99.1). Catalysed by methylmalonyl-CoA/ethylmalonyl-CoA epimerase: epi (METDI1550).
(3) (R)-Methylmalonyl-CoA <=> Succinyl-CoA (R00833, EC 5.4.99.2). Catalysed by methylmalonyl-CoA mutase: mcmB (METDI3170), mcmA (METDI5851).

[Further reactions]
  L-Leucine <=> 4-Methyl-2-oxopentanoate. L-Leucine + 2-Oxoglutarate <=> 4-Methyl-2-oxopentanoate + L-Glutamate (R01090, EC 2.6.1.42). Catalysed by branched-chain amino acid aminotransferase: METDI3320, METDI4893, METDI5654.
  Enzyme N6-(dihydrolipoyl)lysine => Enzyme N6-(lipoyl)lysine. Enzyme N6-(dihydrolipoyl)lysine + NAD+ <=> Enzyme N6-(lipoyl)lysine + NADH + H+ (R07618, EC 1.8.1.4). Catalysed by dihydrolipoyl dehydrogenase: lpd (METDI2316), lpd (METDI3557), METDI5075.
  3-Methylbutanoyl-CoA => 3-Methylcrotonyl-CoA. 3-Methylbutanoyl-CoA + FAD <=> 3-Methylcrotonyl-CoA + FADH2 (R04095, EC 1.3.8.7). Catalysed by acyl-CoA dehydrogenase: acd (METDI5649).
  (S)-2-Methylbutanoyl-CoA => 2-Methylbut-2-enoyl-CoA. (S)-2-Methylbutanoyl-CoA + Acceptor <=> 2-Methylbut-2-enoyl-CoA + Reduced acceptor (R03172, EC 1.3.8.7). Catalysed by acyl-CoA dehydrogenase: acd.
  2-Methylbut-2-enoyl-CoA => (2S,3S)-3-Hydroxy-2-methylbutanoyl-CoA. (2S,3S)-3-Hydroxy-2-methylbutanoyl-CoA <=> 2-Methylbut-2-enoyl-CoA + H2O (R04204, EC 4.2.1.17). Catalysed by 3-hydroxyacyl-CoA dehydrogenase / enoyl-CoA hydratase / 3-hydroxybutyryl-CoA epimerase: METDI4031.
  (2S,3S)-3-Hydroxy-2-methylbutanoyl-CoA <=> 2-Methylacetoacetyl-CoA. (2S,3S)-3-Hydroxy-2-methylbutanoyl-CoA + NAD+ <=> 2-Methylacetoacetyl-CoA + NADH + H+ (R04203, EC 1.1.1.35). Catalysed by 3-hydroxyacyl-CoA dehydrogenase / enoyl-CoA hydratase / 3-hydroxybutyryl-CoA epimerase: METDI4031.
  Acetyl-CoA <=> Acetoacetyl-CoA. 2 Acetyl-CoA <=> CoA + Acetoacetyl-CoA (R00238, EC 2.3.1.9). Catalysed by acetyl-CoA C-acetyltransferase: METDI4034, phaA (METDI4272).
  2-Methylpropanoyl-CoA => 2-Methylprop-2-enoyl-CoA. 2-Methylpropanoyl-CoA + Acceptor <=> 2-Methylprop-2-enoyl-CoA + Reduced acceptor (R02661, EC 1.3.8.7). Catalysed by acyl-CoA dehydrogenase: acd.
  2-Methylprop-2-enoyl-CoA => (S)-3-Hydroxyisobutyryl-CoA. 2-Methylprop-2-enoyl-CoA + H2O <=> (S)-3-Hydroxyisobutyryl-CoA (R04224, EC 4.2.1.17). Catalysed by 3-hydroxyacyl-CoA dehydrogenase / enoyl-CoA hydratase / 3-hydroxybutyryl-CoA epimerase: METDI4031.
  Methylmalonate => (R)-Methylmalonyl-CoA. Methylmalonate + CoA + ATP <=> (R)-Methylmalonyl-CoA + AMP + Diphosphate (R03383, EC 6.2.1.-). Catalysed by malonyl-CoA/methylmalonyl-CoA synthetase: matB (METDI1015).
  3-Methylcrotonyl-CoA <=> 3-Hydroxyisovaleryl-CoA. 3-Hydroxyisovaleryl-CoA <=> 3-Methylcrotonyl-CoA + H2O (R04137, EC 4.2.1.17). Catalysed by 3-hydroxyacyl-CoA dehydrogenase / enoyl-CoA hydratase / 3-hydroxybutyryl-CoA epimerase: METDI4031.
  Acetoacetate <=> Acetoacetyl-CoA. Succinyl-CoA + Acetoacetate <=> Succinate + Acetoacetyl-CoA (R00410, EC 2.8.3.5). Catalysed by 3-oxoacid CoA-transferase subunit A: atoD (METDI3687); 3-oxoacid CoA-transferase subunit B: atoA (METDI3688).
  L-Valine <=> 3-Methyl-2-oxobutanoic acid. L-Valine + 2-Oxoglutarate <=> 3-Methyl-2-oxobutanoic acid + L-Glutamate (R01214, EC 2.6.1.42). Catalysed by branched-chain amino acid aminotransferase: METDI3320, METDI4893, METDI5654.
  2-Methyl-3-oxopropanoate => Propanoyl-CoA. 2-Methyl-3-oxopropanoate + CoA + NAD+ <=> Propanoyl-CoA + CO2 + NADH + H+ (R00922, EC 1.2.1.27). Catalysed by malonate-semialdehyde dehydrogenase (acetylating) / methylmalonate-semialdehyde dehydrogenase: METDI1870.
  L-Isoleucine <=> (S)-3-Methyl-2-oxopentanoic acid. L-Isoleucine + 2-Oxoglutarate <=> (S)-3-Methyl-2-oxopentanoic acid + L-Glutamate (R02199, EC 2.6.1.42). Catalysed by branched-chain amino acid aminotransferase: METDI3320, METDI4893, METDI5654.
  L-3-Aminoisobutanoate <=> (S)-Methylmalonate semialdehyde. L-Alanine + (S)-Methylmalonate semialdehyde <=> Pyruvate + L-3-Aminoisobutanoate (R04187, EC 2.6.1.18). Catalysed by beta-alanine--pyruvate transaminase: aptA (METDI1882).

[Modules complete in this genome]
  Propanoyl-CoA metabolism, propanoyl-CoA => succinyl-CoA (M00741)
